L-lysine biosynthesis via DAP pathway in Amanita muscaria Koide BX008

Class: Amino-acid biosynthesis. Proteins placed by automatic annotation (unreviewed entries).

Sub-pathway: (S)-tetrahydrodipicolinate from L-aspartate
Step 2 of 4: aspartate-semialdehyde dehydrogenase (EC 1.2.1.11). Genes: M378DRAFT_130168 (A0A0C2WX82)
  L-aspartate 4-semialdehyde + phosphate + NADP(+) = 4-phospho-L-aspartate + NADPH + H(+) [RHEA:24284]
